Organism: Spirosoma pollinicola. Proteins placed by automatic annotation (unreviewed entries).

Member: gamma-glutamyltransferase (EC 2.3.2.2); glutathione gamma-glutamate hydrolase (EC 3.4.19.13). Genes: ggt (CWM47_18965, A0A2K8Z1G9)
  an N-terminal (5-L-glutamyl)-[peptide] + an alpha-amino acid = 5-L-glutamyl amino acid + an N-terminal L-alpha-aminoacyl-[peptide] [RHEA:23904]
  glutathione + H2O = L-cysteinylglycine + L-glutamate [RHEA:28807]
  an S-substituted glutathione + H2O = an S-substituted L-cysteinylglycine + L-glutamate [RHEA:59468]
Member: glutathione gamma-glutamate hydrolase (EC 3.4.19.13); gamma-glutamyltransferase (EC 2.3.2.2). Genes: ggt (CWM47_23555, A0A2K8Z3Z4)
  an S-substituted glutathione + H2O = an S-substituted L-cysteinylglycine + L-glutamate [RHEA:59468]
  glutathione + H2O = L-cysteinylglycine + L-glutamate [RHEA:28807]
  an N-terminal (5-L-glutamyl)-[peptide] + an alpha-amino acid = 5-L-glutamyl amino acid + an N-terminal L-alpha-aminoacyl-[peptide] [RHEA:23904]

Pathway: glutathione metabolism (sulfur metabolism) in Spirosoma pollinicola.
